Pathway: Quorum sensing - Ligilactobacillus ruminis
KEGG pathway lrm02024
Organism: Ligilactobacillus ruminis (Prokaryotes > Bacteria > Bacilli > Ligilactobacillus)
Projected from a reference pathway through KEGG orthologs, so not all of it need apply to this organism.
Class: Cellular Processes > Cellular community - prokaryotes

Interactions and regulation (reference wiring, genes placed by orthology)
- LRC_17060 [agrC] activates LRC_17070 [agrA] by phosphorylation.
- LRC_17070 [agrA] induces expression of LRC_17070 [agrA] and LRC_17060 [agrC].
- LRC_17070 [agrA] induces expression of LRC_17080 [blpA].
- luxS is linked to R-THMF (relation type not given).

Genes
- luxS (LRC_06280): S-ribosylhomocysteinase [K07173; EC 4.4.1.21]
- LRC_07900: Anthranilate synthase component I [K01657; EC 4.1.3.27]
- LRC_07910: Anthranilate synthase component II [K01658; EC 4.1.3.27]
- LRC_08240: ABC superfamily ATP binding cassette transporter, substrate binding protein [K01999]
- LRC_16850: ABC superfamily ATP binding cassette transporter, substrate binding protein [K01999]
- LRC_16840: ABC transporter, permease protein [K01997]
- LRC_16830: ABC transporter permease [K01998]
- LRC_16820: BC transporter, ATP-binding protein [K01995]
- LRC_16810: ABC transporter protein [K01996]
- LRC_09860: CRP/FNR family transcriptional regulator [K10914]
- LRC_17060: sensor histidine protein kinase [K07706; EC 2.7.13.3]
- LRC_17070: response regulator [K07707]
- LRC_01780: oligopeptide ABC superfamily ATP binding cassette transporter,binding protein [K15580]
- oppA (LRC_01880): Oligopeptide-binding protein [K15580]
- LRC_10410: Bacterial extracellular solute-binding protein [K15580]
- LRC_18910: Oligopeptide ABC superfamily ATP binding cassette transporter, binding protein [K15580]
- LRC_18930: Oligopeptide ABC superfamily ATP binding cassette transporter, binding protein [K15580]
- opp (LRC_01890): Oligopeptide transport system permease protein [K15581]
- LRC_01900: oligopeptide transport system permease protein [K15582]
- opp (LRC_01910): Oligopeptide transport ATP-binding protein [K15583]
- opp (LRC_01920): Oligopeptide transport ATP-binding protein [K10823]
- LRC_17080: putative bacteriocin ABC transporter ATP binding protein [K20344]
- LRC_17540: ABC transporter substrate-binding component [K02035]
- LRC_17560: ABC transporter, permease subunit [K02033]
- LRC_17550: ABC transporter, permease component [K02034]
- LRC_17580: ABC transporter ATP-binding protein [K02031]
- LRC_17570: ABC trasporter ATP binding protein [K02032]
- LRC_10530: Preprotein translocase subunit YidC [K03217]
- LRC_19810: Stage III sporulation protein J [K03217]
- secE (LRC_04050): Protein translocase subunit SecE [K03073]
- secG (LRC_06460): Protein translocase subunit SecG [K03075]
- secY (LRC_02960): Preprotein translocase subunit SecY [K03076]
- yajC (LRC_14190): Preprotein translocase subunit [K03210]
- secA (LRC_06120): Protein translocase subunit SecA [K03070; EC 7.4.2.8]
- LRC_12050: cell division protein [K03110]
- LRC_12030: signal recognition particle protein [K03106; EC 3.6.5.4]
